# Teichoic acid biosynthesis - Brucella suis 1330
KEGG pathway bms00552
Organism: Brucella suis 1330 (Prokaryotes > Bacteria > Alphaproteobacteria > Brucella)
Projected from a reference pathway through KEGG orthologs, so not all of it need apply to this organism.
Class: Metabolism > Glycan biosynthesis and metabolism

Reactions:
* di-trans,poly-cis-Undecaprenyl diphosphate => di-trans,poly-cis-Undecaprenyl phosphate. di-trans,poly-cis-Undecaprenyl diphosphate + H2O <=> di-trans,poly-cis-Undecaprenyl phosphate + Orthophosphate (R05627, EC 3.6.1.27). Catalysed by undecaprenyl-diphosphatase: BRA1042.
* UDP-N-acetyl-D-glucosamine + di-trans,poly-cis-Undecaprenyl phosphate => N-Acetyl-alpha-D-glucosaminyl-diphospho-ditrans,octacis-undecaprenol. UDP-N-acetyl-D-glucosamine + di-trans,poly-cis-Undecaprenyl phosphate <=> N-Acetyl-alpha-D-glucosaminyl-diphospho-ditrans,octacis-undecaprenol + UMP (R12859, EC 2.7.8.33). Catalysed by UDP-GlcNAc:undecaprenyl-phosphate/decaprenyl-phosphate GlcNAc-1-phosphate transferase: BRA0428.
